Pathway: Steroid degradation - Allosaccharopolyspora coralli
KEGG pathway sace00984
Organism: Allosaccharopolyspora coralli (Prokaryotes > Bacteria > Actinomycetota > Allosaccharopolyspora)
Projected from a reference pathway through KEGG orthologs, so not all of it need apply to this organism.
Class: Metabolism > Xenobiotics biodegradation and metabolism

Reactions
Cholesterol => Cholest-4-en-3-one. Cholesterol + Oxygen <=> Cholest-4-en-3-one + Hydrogen peroxide (R01459, EC 1.1.3.6). Catalysed by cholesterol oxidase: GIY23_18565, GIY23_19820.
Cholest-4-en-3-one => Delta4-Dafachronic acid. Cholest-4-en-3-one + 6 Reduced ferredoxin + 6 H+ + 3 Oxygen <=> Delta4-Dafachronic acid + 6 Oxidized ferredoxin + 4 H2O (R11357, EC 1.14.15.29). Catalysed by cholest-4-en-3-one 26-monooxygenase: GIY23_13310.
Androstenedione => Androsta-1,4-diene-3,17-dione. Androstenedione + Acceptor <=> Androsta-1,4-diene-3,17-dione + Reduced acceptor (R09884, EC 1.3.99.4). Catalysed by 3-oxosteroid 1-dehydrogenase: GIY23_13365.
Androsta-1,4-diene-3,17-dione => 9alpha-Hydroxyandrosta-1,4-diene-3,17-dione. Androsta-1,4-diene-3,17-dione + 2 Reduced ferredoxin + 2 H+ + Oxygen <=> 9alpha-Hydroxyandrosta-1,4-diene-3,17-dione + 2 Oxidized ferredoxin + H2O (R09860, EC 1.14.15.30). Catalysed by 3-ketosteroid 9alpha-monooxygenase subunit A: GIY23_13370; 3-ketosteroid 9alpha-monooxygenase subunit B: GIY23_13380.
3-Hydroxy-9,10-secoandrosta-1,3,5(10)-triene-9,17-dione => 3,4-Dihydroxy-9,10-secoandrosta-1,3,5(10)-triene-9,17-dione. 3-Hydroxy-9,10-secoandrosta-1,3,5(10)-triene-9,17-dione + Reduced FMN + Oxygen <=> 3,4-Dihydroxy-9,10-secoandrosta-1,3,5(10)-triene-9,17-dione + FMN + H2O (R09819, EC 1.14.14.12). Catalysed by 3-hydroxy-9,10-secoandrosta-1,3,5(10)-triene-9,17-dione monooxygenase: GIY23_13340; 3-hydroxy-9,10-secoandrosta-1,3,5(10)-triene-9,17-dione monooxygenase reductase component: GIY23_13325.
3,4-Dihydroxy-9,10-secoandrosta-1,3,5(10)-triene-9,17-dione => 3-Hydroxy-5,9,17-trioxo-4,5:9,10-disecoandrosta-1(10),2-dien-4-oate. 3,4-Dihydroxy-9,10-secoandrosta-1,3,5(10)-triene-9,17-dione + Oxygen <=> 3-Hydroxy-5,9,17-trioxo-4,5:9,10-disecoandrosta-1(10),2-dien-4-oate (R04597, EC 1.13.11.25). Catalysed by 3,4-dihydroxy-9,10-secoandrosta-1,3,5(10)-triene-9,17-dione 4,5-dioxygenase: GIY23_13330.
3-Hydroxy-5,9,17-trioxo-4,5:9,10-disecoandrosta-1(10),2-dien-4-oate => 3-[(3aS,4S,7aS)-7a-Methyl-1,5-dioxo-octahydro-1H-inden-4-yl]propanoate. 3-Hydroxy-5,9,17-trioxo-4,5:9,10-disecoandrosta-1(10),2-dien-4-oate + H2O <=> 3-[(3aS,4S,7aS)-7a-Methyl-1,5-dioxo-octahydro-1H-inden-4-yl]propanoate + (2Z,4Z)-2-Hydroxyhexa-2,4-dienoate (R09883, EC 3.7.1.17). Catalysed by 4,5:9,10-diseco-3-hydroxy-5,9,17-trioxoandrosta-1(10),2-diene-4-oate hydrolase: GIY23_13335.
3-[(3aS,4S,7aS)-7a-Methyl-1,5-dioxo-octahydro-1H-inden-4-yl]propanoate => 3-[(3aS,4S,7aS)-7a-Methyl-1,5-dioxo-octahydro-1H-inden-4-yl]propanoyl-CoA. ATP + 3-[(3aS,4S,7aS)-7a-Methyl-1,5-dioxo-octahydro-1H-inden-4-yl]propanoate + CoA <=> AMP + Diphosphate + 3-[(3aS,4S,7aS)-7a-Methyl-1,5-dioxo-octahydro-1H-inden-4-yl]propanoyl-CoA (R10769, EC 6.2.1.41). Catalysed by HIP---CoA ligase: GIY23_13320.
5alpha-Androstane-3,17-dione => Androstenedione. 5alpha-Androstane-3,17-dione + Acceptor <=> Androstenedione + Reduced acceptor (R01834, EC 1.3.99.5). Catalysed by 3-oxo-5alpha-steroid 4-dehydrogenase: GIY23_13360.
5-Androstene-3,17-dione <=> Androstenedione (R09955, EC 5.3.3.1). Catalysed by steroid Delta-isomerase: GIY23_13305.
